A KEGG organism pathway
Organism: Rossellomorea sp. y25 (Prokaryotes > Bacteria > Bacilli > Rossellomorea)
The steps and any description are KEGG's general ones. This genome's genes are matched to them by orthology.

Interactions and regulation (reference wiring, genes placed by orthology)
V2W31_18500 [luxS] is linked to R-THMF (relation type not given).
V2W31_22185 [spo0F] activates spo0A by phosphorylation.
V2W31_16095 [spo0B] activates spo0A by phosphorylation.

Genes
V2W31_18500: S-ribosylhomocysteine lyase [K07173; EC 4.4.1.21]
hfq (V2W31_10455): (GenBank) RNA chaperone Hfq [K03666]
trpE (V2W31_13215): (GenBank) anthranilate synthase component I [K01657; EC 4.1.3.27]
V2W31_13210: aminodeoxychorismate/anthranilate synthase component II [K01658; EC 4.1.3.27]
V2W31_01220: ABC transporter substrate-binding protein [K02055]
V2W31_01230: ABC transporter permease subunit [K02053]
V2W31_01225: ABC transporter permease subunit [K02054]
V2W31_01235: ABC transporter ATP-binding protein [K02052]
V2W31_07895: substrate-binding domain-containing protein [K01999]
V2W31_07910: branched-chain amino acid ABC transporter permease [K01997]
V2W31_07915: branched-chain amino acid ABC transporter permease [K01998]
V2W31_07900: ABC transporter ATP-binding protein [K01995]
V2W31_07905: ABC transporter ATP-binding protein [K01996]
V2W31_07785: fatty acid--CoA ligase family protein [K01897; EC 6.2.1.3]
V2W31_12300: long-chain fatty acid--CoA ligase [K01897; EC 6.2.1.3]
V2W31_16735: long-chain-fatty-acid--CoA ligase [K01897; EC 6.2.1.3]
ribD (V2W31_13295): (GenBank) bifunctional diaminohydroxyphosphoribosylaminopyrimidine deaminase/5-amino-6-(5-phosphoribosylamino)uracil reductase RibD [K11752; EC 3.5.4.26, 1.1.1.193]
V2W31_03700: DMT family transporter [K09936]
V2W31_03710: DMT family transporter [K09936]
V2W31_08240: peptide ABC transporter substrate-binding protein [K15580]
opp3b (V2W31_08245): (GenBank) oligopeptide ABC transporter permease [K15581]
opp3C (V2W31_08250): (GenBank) oligopeptide ABC transporter permease [K15582]
V2W31_08255: ABC transporter ATP-binding protein [K15583]
V2W31_08260: ATP-binding cassette domain-containing protein [K10823]
V2W31_05355: glutathione ABC transporter substrate-binding protein [K02035]
V2W31_05405: glutathione ABC transporter substrate-binding protein [K02035]
V2W31_06680: ABC transporter substrate-binding protein [K02035]
V2W31_05395: ABC transporter permease [K02033]
V2W31_06685: ABC transporter permease [K02033]
V2W31_07350: ABC transporter permease subunit [K02033]
V2W31_18770: ABC transporter permease subunit [K02033]
V2W31_01100: ABC transporter permease subunit [K02034]
V2W31_05400: ABC transporter permease [K02034]
nikC (V2W31_06690): (GenBank) nickel transporter permease [K02034]
V2W31_07355: ABC transporter permease subunit [K02034]
V2W31_18765: ABC transporter permease subunit [K02034]
V2W31_05390: ABC transporter ATP-binding protein [K02031]
V2W31_06670: ABC transporter ATP-binding protein [K02031]
V2W31_05385: dipeptide ABC transporter ATP-binding protein [K02032]
V2W31_06675: dipeptide ABC transporter ATP-binding protein [K02032]
V2W31_11565: oligopeptide/dipeptide ABC transporter ATP-binding protein [K02032]
yidC (V2W31_12850): (GenBank) membrane protein insertase YidC [K03217]
spoIIIJ (V2W31_23055): (GenBank) YidC family membrane integrase SpoIIIJ [K03217]
V2W31_07865: competence protein ComK [K02250]
V2W31_20925: competence protein ComK [K02250]
secDF (V2W31_15975): (GenBank) protein translocase subunit SecDF [K12257]
secE (V2W31_00660): (GenBank) preprotein translocase subunit SecE [K03073]
secG (V2W31_19880): (GenBank) preprotein translocase subunit SecG [K03075]
secY (V2W31_00835): (GenBank) preprotein translocase subunit SecY [K03076]
yajC (V2W31_16005): (GenBank) preprotein translocase subunit YajC [K03210]
secA (V2W31_20295): (GenBank) preprotein translocase subunit SecA [K03070; EC 7.4.2.8]
ftsY (V2W31_09775): (GenBank) signal recognition particle-docking protein FtsY [K03110]
ffh (V2W31_09785): (GenBank) signal recognition particle protein [K03106; EC 3.6.5.4]
V2W31_20575: response regulator transcription factor [K07692]
V2W31_22185: response regulator [K02490]
V2W31_16095: Spo0B C-terminal domain-containing protein [K06375; EC 2.7.-.-]
spo0A (V2W31_14835): (GenBank) sporulation transcription factor Spo0A [K07699]
V2W31_21460: M4 family metallopeptidase [K08777; EC 3.4.24.-]
V2W31_03760: helix-turn-helix transcriptional regulator [K20480]
V2W31_06325: helix-turn-helix domain-containing protein [K20480]
V2W31_11640: helix-turn-helix transcriptional regulator [K20480]
V2W31_12610: helix-turn-helix transcriptional regulator [K20480]
V2W31_17830: helix-turn-helix transcriptional regulator [K20480]
V2W31_19750: helix-turn-helix transcriptional regulator [K20480]
V2W31_19775: helix-turn-helix transcriptional regulator [K20480]
V2W31_20855: helix-turn-helix domain-containing protein [K20480]

Name of this pathway: Quorum sensing - Rossellomorea sp. y25
KEGG pathway ross02024
Class: Cellular Processes > Cellular community - prokaryotes

Quorum sensing (QS) is a regulatory system that allows bacteria to share information about cell density and adjust gene expression accordingly. All QS bacteria produce and release chemical signal molecules called autoinducers (AIs) that increase in concentration as a function of cell density. The most commonly studied AIs belong to one of the following three categories: acylated homoserine lactones, also referred to as AI-1, used by Gram-negative bacteria; peptide signals, used by Gram-positive bacteria; and AI-2, used by both Gram-negative and Gram-positive bacteria. QS can be divided into at least 4 steps: production of AIs by the bacterial cell; release of AIs, either actively or passively, into the surrounding environment; recognition of AIs by specific receptors; and leading to changes in gene regulation once they exceed a threshold concentration. The processes controlled by QS include virulence, competence, conjugation, antibiotic production, motility, sporulation, and biofilm formation.
